Coenzyme F420 biosynthesis in Nonomuraea mesophila

Class: Cofactor biosynthesis. Proteins placed by automatic annotation (unreviewed entries).

Member: phosphoenolpyruvate guanylyltransferase (EC 2.7.7.105). Genes: cofC (E1295_02790, A0A4R5FWR6)
  phosphoenolpyruvate + GTP + H(+) = enolpyruvoyl-2-diphospho-5'-guanosine + diphosphate [RHEA:30519]
